CTP biosynthesis via salvage pathway in Natronococcus jeotgali DSM 18795

Class: Pyrimidine metabolism. Proteins placed by automatic annotation (unreviewed entries).

Sub-pathway: CTP from cytidine
Step 1 of 3: uridine/cytidine kinase (EC 2.7.1.48). Genes: C492_22002 (L9WM21)
  uridine + ATP = UMP + ADP + H(+) [RHEA:16825]
  cytidine + ATP = CMP + ADP + H(+) [RHEA:24674]
